Solute transport > porins > outer membrane porin (OEP37)
Utricularia gibba, MapMan bin assignment (PLAZA 5.0)

Identifier: 24.4.5
Parent bin: Solute transport > porins

Genes assigned to this bin (2):
- unitig_37.g12004
- unitig_92.g28210
